Phosphatidylinositol signaling pathway in Motacilla alba

Class: Signal transduction. Proteins placed by automatic annotation (unreviewed entries).

Member. Genes: Inpp4b_0 (MOTALB_R12915, A0A7K5BZX6)
  1D-myo-inositol 3,4-bisphosphate + H2O = 1D-myo-inositol 3-phosphate + phosphate [RHEA:43388]
Member. Genes: Inpp4a (MOTALB_R07523, A0A7K5C6Z0)
  1D-myo-inositol 3,4-bisphosphate + H2O = 1D-myo-inositol 3-phosphate + phosphate [RHEA:43388]
  1D-myo-inositol 1,3,4-trisphosphate + H2O = 1D-myo-inositol 1,3-bisphosphate + phosphate [RHEA:43392]
